Organism: Cucumis sativus L.
Source: MapMan bin assignment (PLAZA 5.0)

Genes assigned to this bin (4):
CsaV3_5G017140, CsaV3_5G017130, CsaV3_7G000490, CsaV3_2G029370

MapMan bin: RNA biosynthesis > transcriptional regulation > transcription factor (BBR/BPC)
Identifier: 15.5.32
Parent bin: RNA biosynthesis > transcriptional regulation
